Squalene and cholesterol synthesis in Capnocytophaga granulosa ATCC 51502
Subsystem of AGORA2 Capnocytophaga granulosa ATCC 51502, a genome-scale metabolic model of Capnocytophaga granulosa ATCC 51502, version 2.01. It holds 4 reactions and 5 genes.

reaction | equation | compartment | EC | gene rule | PMID
DPMVDc: Diphosphomevalonate Decarboxylase, Cytosol | (R)-5-Diphosphomevalonate + ATP -> ADP + CO2 + Isopentenyl diphosphate + phosphate | cytosol | - | g.32240.CDS.603 | -
IPDDI: Isopentenyl-Diphosphate D-Isomerase | Isopentenyl diphosphate <-> Dimethylallyl diphosphate | cytosol | 5.3.3.2 | g.32240.CDS.2480 | -
HMGCOARxi: Hydroxymethylglutaryl CoA reductase (ir) | 2 H+ + Hydroxymethylglutaryl-CoA + 2 NADH -> CoA + (R)-mevalonate + 2 NAD+ | cytosol | 1.1.1.88 | g.32240.CDS.667 | -
MEVK1c: Mevalonate Kinase (ATP) Cytosol | ATP + (R)-mevalonate -> (R)-5-phosphonatomevalonate(3-) + ADP + H+ | cytosol | - | g.32240.CDS.1288 or g.32240.CDS.2047 | -